DUMP biosynthesis in Chitinophaga niastensis

Class: Pyrimidine metabolism. Proteins placed by automatic annotation (unreviewed entries).

Sub-pathway: dUMP from dCTP (dUTP route)
Step 2 of 2: dUTP diphosphatase (EC 3.6.1.23). Genes: dut (CLV51_101176, A0A2P8HRL7)
  dUTP + H2O = dUMP + diphosphate + H(+) [RHEA:10248]
